Sulfur relay system - Cucumis sativus (cucumber)
KEGG pathway csv04122
Organism: Cucumis sativus (cucumber) (Eukaryotes > Plants > Eudicots > Cucumber family)
Derived from the reference map by orthology, which does not show that the pathway is active here.
Class: Genetic Information Processing > Folding, sorting and degradation

[Interactions and regulation (reference wiring, genes placed by orthology)]
* 101218146 [iscS] activates 101220393 [TST].
* 101220393 [TST] activates 101220467 [MOCS3].
* 101212318 [CTU1] activates 101213171 [CTU2].
* 101218146 [iscS] activates 101220467 [MOCS3].
* 101203822 [URM1] activates 101220467 [MOCS3].
* 101223106 [MOCS2B] binds 101220467 [MOCS3] and 105434411 [MOCS2A].

[Genes]
* 101218146: cysteine desulfurase, mitochondrial [K04487; EC 2.8.1.7]
* 101220393: thiosulfate/3-mercaptopyruvate sulfurtransferase 1, mitochondrial isoform X1 [K01011; EC 2.8.1.1, 2.8.1.2]
* 101203822: ubiquitin-related modifier 1 homolog 2 [K12161]
* 101220467: adenylyltransferase and sulfurtransferase MOCS3 [K11996; EC 2.7.7.80, 2.8.1.11]
* 101212318: cytoplasmic tRNA 2-thiolation protein 1 isoform X1 [K14168; EC 2.7.7.-]
* 101213171: cytoplasmic tRNA 2-thiolation protein 2 [K14169]
* 105434411: molybdopterin synthase sulfur carrier subunit [K21232]
* 101223106: molybdopterin synthase catalytic subunit [K03635; EC 2.8.1.12]
* 101220174: GTP 3',8-cyclase, mitochondrial [K03639; EC 4.1.99.22]
* 101210756: cyclic pyranopterin monophosphate synthase, mitochondrial [K03637; EC 4.6.1.17]
